Peptidoglycan biosynthesis in Orlajensenia flava

Class: Cell wall biogenesis. Proteins placed by automatic annotation (unreviewed entries).

Member: D-alanine--D-alanine ligase (EC 6.3.2.4). Genes: ddl (E6C70_11350, A0A4S4FUI0), vanA (E6C70_08485, A0A4S4FV06), ddl (E6C70_02405, A0A4S4FVZ6)
  2 D-alanine + ATP = D-alanyl-D-alanine + ADP + phosphate + H(+) [RHEA:11224]
Member: UDP-N-acetylmuramate dehydrogenase (EC 1.3.1.98). Genes: murB (E6C70_15930, A0A4S4FG03)
  UDP-N-acetyl-alpha-D-muramate + NADP(+) = UDP-N-acetyl-3-O-(1-carboxyvinyl)-alpha-D-glucosamine + NADPH + H(+) [RHEA:12248]
Member: glutamate racemase (EC 5.1.1.3). Genes: murI (E6C70_01940, A0A4S4FYW7)
  L-glutamate = D-glutamate [RHEA:12813]
Member: UDP-N-acetylmuramoyl-L-alanine--D-glutamate ligase (EC 6.3.2.9). Genes: murD (E6C70_04915, A0A4S4FX52)
  UDP-N-acetyl-alpha-D-muramoyl-L-alanine + D-glutamate + ATP = UDP-N-acetyl-alpha-D-muramoyl-L-alanyl-D-glutamate + ADP + phosphate + H(+) [RHEA:16429]
Member: UDP-N-acetylglucosamine 1-carboxyvinyltransferase (EC 2.5.1.7). Genes: murA (E6C70_02390, A0A4S4FVL6)
  phosphoenolpyruvate + UDP-N-acetyl-alpha-D-glucosamine = UDP-N-acetyl-3-O-(1-carboxyvinyl)-alpha-D-glucosamine + phosphate [RHEA:18681]
Member: UDP-N-acetylmuramate--L-alanine ligase (EC 6.3.2.8). Genes: murC (E6C70_04900, A0A4S4FWM8)
  UDP-N-acetyl-alpha-D-muramate + L-alanine + ATP = UDP-N-acetyl-alpha-D-muramoyl-L-alanine + ADP + phosphate + H(+) [RHEA:23372]
Member: UDP-N-acetylmuramoyl-tripeptide--D-alanyl-D-alanine ligase (EC 6.3.2.10). Genes: murF (E6C70_04925, A0A4S4FZ97)
  D-alanyl-D-alanine + UDP-N-acetyl-alpha-D-muramoyl-L-alanyl-gamma-D-glutamyl-meso-2,6-diaminopimelate + ATP = UDP-N-acetyl-alpha-D-muramoyl-L-alanyl-gamma-D-glutamyl-meso-2,6-diaminopimeloyl-D-alanyl-D-alanine + ADP + phosphate + H(+) [RHEA:28374]
Member: phospho-N-acetylmuramoyl-pentapeptide-transferase (EC 2.7.8.13). Genes: mraY (E6C70_04920, A0A4S4FXS8)
  UDP-N-acetyl-alpha-D-muramoyl-L-alanyl-gamma-D-glutamyl-meso-2,6-diaminopimeloyl-D-alanyl-D-alanine + di-trans,octa-cis-undecaprenyl phosphate = di-trans,octa-cis-undecaprenyl diphospho-N-acetyl-alpha-D-muramoyl-L-alanyl-D-glutamyl-meso-2,6-diaminopimeloyl-D-alanyl-D-alanine + UMP [RHEA:28386]
Member: undecaprenyldiphospho-muramoylpentapeptide beta-N-acetylglucosaminyltransferase (EC 2.4.1.227). Genes: murG (E6C70_04905, A0A4S4FYG7)
  di-trans,octa-cis-undecaprenyl diphospho-N-acetyl-alpha-D-muramoyl-L-alanyl-D-glutamyl-meso-2,6-diaminopimeloyl-D-alanyl-D-alanine + UDP-N-acetyl-alpha-D-glucosamine = di-trans,octa-cis-undecaprenyl diphospho-[N-acetyl-alpha-D-glucosaminyl-(1->4)]-N-acetyl-alpha-D-muramoyl-L-alanyl-D-glutamyl-meso-2,6-diaminopimeloyl-D-alanyl-D-alanine + UDP + H(+) [RHEA:31227]
Member: lipid II isoglutaminyl synthase (glutamine-hydrolyzing) (EC 6.3.5.13); glutaminase (EC 3.5.1.2). Genes: gatD (E6C70_03290, A0A4V3WUA4)
  beta-D-GlcNAc-(1->4)-Mur2Ac(oyl-L-Ala-gamma-D-Glu-L-Lys-D-Ala-D-Ala)-di-trans,octa-cis-undecaprenyl diphosphate + L-glutamine + ATP + H2O = beta-D-GlcNAc-(1->4)-Mur2Ac(oyl-L-Ala-D-isoglutaminyl-L-Lys-D-Ala-D-Ala)-di-trans,octa-cis-undecaprenyl diphosphate + L-glutamate + ADP + phosphate + H(+) [RHEA:57928]
  L-glutamine + H2O = L-glutamate + NH4(+) [RHEA:15889]
Member: lipid II isoglutaminyl synthase (glutamine-hydrolyzing) (EC 6.3.5.13). Genes: murT (E6C70_03295, A0A4S4FXH6)
  beta-D-GlcNAc-(1->4)-Mur2Ac(oyl-L-Ala-gamma-D-Glu-L-Lys-D-Ala-D-Ala)-di-trans,octa-cis-undecaprenyl diphosphate + L-glutamine + ATP + H2O = beta-D-GlcNAc-(1->4)-Mur2Ac(oyl-L-Ala-D-isoglutaminyl-L-Lys-D-Ala-D-Ala)-di-trans,octa-cis-undecaprenyl diphosphate + L-glutamate + ADP + phosphate + H(+) [RHEA:57928]
  beta-D-GlcNAc-(1->4)-Mur2Ac(oyl-L-Ala-gamma-D-Glu-L-Lys-D-Ala-D-Ala)-di-trans,octa-cis-undecaprenyl diphosphate + ATP = beta-D-GlcNAc-(1->4)-Mur2Ac(oyl-L-Ala-gamma-D-O-P-Glu-L-Lys-D-Ala-D-Ala)-di-trans,octa-cis-undecaprenyl diphosphate + ADP [RHEA:59488]
  beta-D-GlcNAc-(1->4)-Mur2Ac(oyl-L-Ala-gamma-D-O-P-Glu-L-Lys-D-Ala-D-Ala)-di-trans,octa-cis-undecaprenyl diphosphate + NH4(+) = beta-D-GlcNAc-(1->4)-Mur2Ac(oyl-L-Ala-D-isoglutaminyl-L-Lys-D-Ala-D-Ala)-di-trans,octa-cis-undecaprenyl diphosphate + phosphate + H(+) [RHEA:57932]
Other members. Genes: murE (E6C70_04930, A0A4S4G014)
